# Alanine, aspartate and glutamate metabolism - Rhodococcus aetherivorans
KEGG pathway rav00250
Organism: Rhodococcus aetherivorans (Prokaryotes > Bacteria > Actinomycetota > Rhodococcus)
Genes are placed on KEGG's reference pathway by orthology. The organism may not use every step.
Class: Metabolism > Amino acid metabolism

GABA (gamma-Aminobutyrate) shunt (module M00027, complete in this genome)
(1) L-Glutamate => 4-Aminobutanoate. L-Glutamate <=> 4-Aminobutanoate + CO2 (R00261, EC 4.1.1.15). Catalysed by glutamate decarboxylase: AAT18_26525.
(2) 4-Aminobutanoate <=> Succinate semialdehyde. 4-Aminobutanoate + 2-Oxoglutarate <=> Succinate semialdehyde + L-Glutamate (R01648, EC 2.6.1.19). Catalysed by 4-aminobutyrate aminotransferase / (S)-3-amino-2-methylpropionate transaminase / 5-aminovalerate transaminase: AAT18_21805, AAT18_26295.
(3) Succinate semialdehyde => Succinate. Succinate semialdehyde + NAD+ + H2O <=> Succinate + NADH + H+ (R00713, EC 1.2.1.16). Catalysed by succinate-semialdehyde dehydrogenase / glutarate-semialdehyde dehydrogenase: AAT18_00690, AAT18_06760, AAT18_21810. Alternatively: Succinate semialdehyde + NADP+ + H2O <=> Succinate + NADPH + H+ (R00714, EC 1.2.1.16, 1.2.1.79). Catalysed by succinate-semialdehyde dehydrogenase / glutarate-semialdehyde dehydrogenase: AAT18_00690, AAT18_06760, AAT18_21810.

Further reactions
* L-Glutamate <=> Ammonia + 2-Oxoglutarate. L-Glutamate + NAD+ + H2O <=> 2-Oxoglutarate + Ammonia + NADH + H+ (R00243, EC 1.4.1.2). Catalysed by glutamate dehydrogenase: AAT18_10825, AAT18_21790, AAT18_26300.
* L-Glutamate <=> Ammonia + 2-Oxoglutarate. L-Glutamate + NADP+ + H2O <=> 2-Oxoglutarate + Ammonia + NADPH + H+ (R00248, EC 1.4.1.13, 1.4.1.4). Catalysed by glutamate dehydrogenase (NADP+): AAT18_10590; glutamate synthase (NADPH) large chain: AAT18_00260; glutamate synthase (NADPH) small chain: gltD (AAT18_00265), gltD (AAT18_14855).
* L-Glutamine + 2-Oxoglutarate => L-Glutamate. 2 L-Glutamate + NADP+ <=> L-Glutamine + 2-Oxoglutarate + NADPH + H+ (R00114, EC 1.4.1.13). Catalysed by glutamate synthase (NADPH) large chain: AAT18_00260; glutamate synthase (NADPH) small chain: gltD.
* L-Glutamate => L-Glutamine. ATP + L-Glutamate + Ammonia <=> ADP + Orthophosphate + L-Glutamine (R00253, EC 6.3.1.2). Catalysed by glutamine synthetase: AAT18_11020, AAT18_13640, AAT18_15660, AAT18_15710, AAT18_21855.
* L-Glutamine => Ammonia + L-Glutamate. L-Glutamine + H2O <=> L-Glutamate + Ammonia (R00256, EC 3.5.1.2, 6.3.5.5). Catalysed by carbamoyl-phosphate synthase large subunit: carB (AAT18_13070); carbamoyl-phosphate synthase small subunit: AAT18_13065; phosphoribosylformylglycinamidine synthase subunit PurQ / glutaminase: AAT18_05115.
* L-Glutamine => Carbamoyl phosphate. 2 ATP + L-Glutamine + HCO3- + H2O <=> 2 ADP + Orthophosphate + L-Glutamate + Carbamoyl phosphate (R00575, EC 6.3.5.5). Catalysed by carbamoyl-phosphate synthase large subunit: carB; carbamoyl-phosphate synthase small subunit: AAT18_13065.
* L-Glutamine => D-Glucosamine 6-phosphate. L-Glutamine + D-Fructose 6-phosphate <=> L-Glutamate + D-Glucosamine 6-phosphate (R00768, EC 2.6.1.16). Catalysed by glutamine---fructose-6-phosphate transaminase (isomerizing): AAT18_17995.
* L-Glutamine => 5-Phosphoribosylamine. 5-Phosphoribosylamine + Diphosphate + L-Glutamate <=> L-Glutamine + 5-Phospho-alpha-D-ribose 1-diphosphate + H2O (R01072, EC 2.4.2.14). Catalysed by amidophosphoribosyltransferase: AAT18_05190.
* (S)-1-Pyrroline-5-carboxylate <=> L-Glutamate. (S)-1-Pyrroline-5-carboxylate + NAD+ + 2 H2O <=> L-Glutamate + NADH + H+ (R00707, EC 1.2.1.88). Catalysed by 1-pyrroline-5-carboxylate dehydrogenase: AAT18_08335.
* (S)-1-Pyrroline-5-carboxylate <=> L-Glutamate. (S)-1-Pyrroline-5-carboxylate + NADP+ + 2 H2O <=> L-Glutamate + NADPH + H+ (R00708, EC 1.2.1.88). Catalysed by 1-pyrroline-5-carboxylate dehydrogenase: AAT18_08335.
* L-Alanine <=> Pyruvate. L-Alanine + 2-Oxoglutarate <=> Pyruvate + L-Glutamate (R00258, EC 2.6.1.2). Catalysed by alanine-synthesizing transaminase: AAT18_20895.
* L-Aspartate => Oxaloacetate. L-Aspartate + H2O + Oxygen <=> Oxaloacetate + Ammonia + Hydrogen peroxide (R00357, EC 1.4.3.16). Catalysed by L-aspartate oxidase: AAT18_15025.
* L-Aspartate <=> L-Asparagine. ATP + L-Aspartate + L-Glutamine + H2O <=> AMP + Diphosphate + L-Asparagine + L-Glutamate (R00578, EC 6.3.5.4). Catalysed by asparagine synthase (glutamine-hydrolysing): AAT18_12615, AAT18_15580.
* L-Aspartate => N6-(1,2-Dicarboxyethyl)-AMP. GTP + IMP + L-Aspartate <=> GDP + Orthophosphate + N6-(1,2-Dicarboxyethyl)-AMP (R01135, EC 6.3.4.4). Catalysed by adenylosuccinate synthase: AAT18_20365.
* N6-(1,2-Dicarboxyethyl)-AMP => Fumarate. N6-(1,2-Dicarboxyethyl)-AMP <=> Fumarate + AMP (R01083, EC 4.3.2.2). Catalysed by adenylosuccinate lyase: AAT18_04610.
* L-Aspartate => N-Carbamoyl-L-aspartate. Carbamoyl phosphate + L-Aspartate <=> Orthophosphate + N-Carbamoyl-L-aspartate (R01397, EC 2.1.3.2). Catalysed by aspartate carbamoyltransferase catalytic subunit: AAT18_13050.
* L-Aspartate => N-(L-Arginino)succinate. ATP + L-Citrulline + L-Aspartate <=> AMP + Diphosphate + N-(L-Arginino)succinate (R01954, EC 6.3.4.5). Catalysed by argininosuccinate synthase: AAT18_14335.
* N-(L-Arginino)succinate => Fumarate. N-(L-Arginino)succinate <=> Fumarate + L-Arginine (R01086, EC 4.3.2.1). Catalysed by argininosuccinate lyase: AAT18_14330.

Modules complete in this genome
* GABA (gamma-Aminobutyrate) shunt (M00027)
